C4 acid pathway in Chlamydomonas schloesseri

Class: Photosynthesis. Proteins placed by automatic annotation (unreviewed entries).

Member: alanine--glyoxylate transaminase (EC 2.6.1.44); glycine transaminase (EC 2.6.1.4). Genes: HYH02_001505 (A0A835WW29)
  glyoxylate + L-alanine = glycine + pyruvate [RHEA:24248]
  glycine + 2-oxoglutarate = glyoxylate + L-glutamate [RHEA:14089]
Other members. Genes: HYH02_007282 (A0A835WIM2)
